EMBL GEMs Deinococcus hopiensis KR 140: Fatty acid activation
Organism: Deinococcus hopiensis KR 140
6 reactions and 2 genes.
The model file names no subsystems; reactions are grouped by the subsystem or pathway that their identifiers have in BiGG, VMH, KEGG or MetaCyc, so a group may be only a fragment of its pathway.

reaction | equation | compartment | EC | gene rule | PMID
Fatty acid  CoA ligase  hexadecanoate | ATP + CoA + Hexadecanoate (n-C16:0) → AMP + Palmitoyl-CoA (n-C16:0CoA) + Diphosphate | cytosol | 6.2.1.3 | WP_084044968.1 or WP_084049066.1 | -
Fatty acid  CoA ligase  hexadecenoate | ATP + CoA + Hexadecenoate (n-C16:1) → AMP + Hexadecenoyl-CoA (n-C16:1CoA) + Diphosphate | cytosol | - | WP_084044968.1 or WP_084049066.1 | -
Fatty acid  CoA ligase  octadecanoate | ATP + CoA + Octadecanoate (n-C18:0) → AMP + Diphosphate + Stearoyl-CoA (n-C18:0CoA) | cytosol | 6.2.1.3 | WP_084044968.1 | -
Fatty acid  CoA ligase  octadecenoate | ATP + CoA + Octadecenoate (n-C18:1) → AMP + Octadecenoyl-CoA (n-C18:1CoA) + Diphosphate | cytosol | - | WP_084044968.1 or WP_084049066.1 | -
Fatty-acid--CoA ligase | ATP + CoA + Arachidic acid → AMP + Diphosphate + Arachidyl coenzyme A | cytosol | - | WP_084044968.1 | -
Fatty-acid--CoA ligase (octanoate) | ATP + CoA + Octanoate (n-C8:0) → AMP + Octanoyl-CoA (n-C8:0CoA) + Diphosphate | cytosol | 6.2.1.3 | WP_084044968.1 | -